One subsystem of Flavobacterium_frigidarium_S12_bc09__testmultiplegenomes.RAST.fbamodel (TheMEMOLab/SalmonMicrobialGenomeAtlas_SMGA), a genome-scale metabolic model of Flavobacterium frigidarium: 18 reactions and 15 genes.
The model file names no subsystems; reactions are grouped by the subsystem or pathway that their identifiers have in BiGG, VMH, KEGG or MetaCyc, so a group may be only a fragment of its pathway.

1. phosphoenolpyruvate D arabinose 5 phosphate C 1 carboxyvinyltransferase phosphate hydrolysing 2 carboxy 2 oxoethyl forming, EC 2.5.1.55, 4.1.2.16
   H2O + Phosphoenolpyruvate + D-Arabinose5-phosphate => Phosphate + 3-Deoxy-D-manno-octulosonate8-phosphate  (cytosol_0)
   Genes: Flavobacterium_frigidarium_S12_bc09__testmultiplegenomes.RAST.CDS.1067

2. 3-Deoxy-D-manno-octulosonate-8-phosphate 8-phosphohydrolase, EC 3.1.3.45
   H2O + 3-Deoxy-D-manno-octulosonate8-phosphate => Phosphate + KDO  (cytosol_0)
   Genes: Flavobacterium_frigidarium_S12_bc09__testmultiplegenomes.RAST.CDS.1298

3. CTP:3-deoxy-D-manno-octulosonate cytidylyltransferase, EC 2.7.7.38
   CTP + KDO => PPi + H+ + CMP-KDO  (cytosol_0)
   Genes: Flavobacterium_frigidarium_S12_bc09__testmultiplegenomes.RAST.CDS.1546

4. CMP 3 deoxy D manno oct 2 ulosonate KDO lipid IVA 3 deoxy D manno oct 2 ulosonate transferase, EC 2.4.99.13
   CMP-KDO + KDO-lipid IV(A) <=> CMP + H+ + kdo2-lipid iva  (cytosol_0)
   Genes: Flavobacterium_frigidarium_S12_bc09__testmultiplegenomes.RAST.CDS.459

5. Endotoxin Synthesis (lauroyl transferase), EC 2.3.1.-, 2.3.1.241
   kdo2-lipid iva + Dodecanoyl-ACP => Lauroyl-KDO2-lipid IV(A) + ACP  (cytosol_0)
   Genes: Flavobacterium_frigidarium_S12_bc09__testmultiplegenomes.RAST.CDS.1883

6. Endotoxin Synthesis (myristoyl transferase), EC 2.3.1.-
   Lauroyl-KDO2-lipid IV(A) + Myristoyl-ACP => kdo2-lipid a + ACP  (cytosol_0)
   Genes: unknown gene

7. CMP 3 deoxy D manno oct 2 ulosonate lipid IVA 3 deoxy D manno oct 2 ulosonate transferase, EC 2.4.99.12
   CMP-KDO + Lipid IV(A) <=> CMP + H+ + KDO-lipid IV(A)  (cytosol_0)
   Genes: Flavobacterium_frigidarium_S12_bc09__testmultiplegenomes.RAST.CDS.459

8. 3 Hydroxytetradecanoly acyl carrier protein UDP N acetyl glucosamine 3 O 3 hydroxytetradecanoyltransferase, EC 2.3.1.129
   UDP-N-acetylglucosamine + H+ + HMA => UDP-3-O-(beta-hydroxymyristoyl)-N-acetylglucosamine + ACP  (cytosol_0)
   Genes: Flavobacterium_frigidarium_S12_bc09__testmultiplegenomes.RAST.CDS.1643 or (Flavobacterium_frigidarium_S12_bc09__testmultiplegenomes.RAST.CDS.99 or Flavobacterium_frigidarium_S12_bc09__testmultiplegenomes.RAST.CDS.1486)

9. UDP 3 O 3R 3 hydroxymyristoyl N acetylglucosamine amidohydrolase, EC 3.5.1.108
   H2O + UDP-3-O-(beta-hydroxymyristoyl)-N-acetylglucosamine <=> Acetate + UDP-3-O-(beta-hydroxymyristoyl)-D-glucosamine  (cytosol_0)
   Genes: Flavobacterium_frigidarium_S12_bc09__testmultiplegenomes.RAST.CDS.1644

10. 3R 3 hydroxymyristoyl acyl carrier protein UDP 3 O 3R 3 hydroxymyristoyl alpha D glucosamine N acetyltransferase, EC 2.3.1.191
   UDP-3-O-(beta-hydroxymyristoyl)-D-glucosamine + HMA => UDP-2,3-bis(3-hydroxytetradecanoyl)glucosamine + ACP  (cytosol_0)
   Genes: Flavobacterium_frigidarium_S12_bc09__testmultiplegenomes.RAST.CDS.1645 or Flavobacterium_frigidarium_S12_bc09__testmultiplegenomes.RAST.CDS.1641 or Flavobacterium_frigidarium_S12_bc09__testmultiplegenomes.RAST.CDS.1028

11. UDP 2 3 bis3 hydroxytetradecanoylglucosamine 2 3 bis 3 hydroxytetradecanoyl alpha D glucosaminyl 1 phosphate 2 3 bis3 hydroxytetradecanoyl glucosaminyltransferase, EC 2.4.1.182
   UDP-2,3-bis(3-hydroxytetradecanoyl)glucosamine + Lipid X <=> UDP + Lipid A disaccharide  (cytosol_0)
   Genes: Flavobacterium_frigidarium_S12_bc09__testmultiplegenomes.RAST.CDS.2857

12. ATP 2 3 2 3 tetrakis3 hydroxytetradecanoyl D glucosaminyl beta D 1 6 glucosaminyl alpha phosphate 4 O phosphotransferase, EC 2.7.1.130
   ATP + Lipid A disaccharide => ADP + H+ + Lipid IV(A)  (cytosol_0)
   Genes: Flavobacterium_frigidarium_S12_bc09__testmultiplegenomes.RAST.CDS.2565

13. UDP 2 3 bis3R 3 hydroxymyristoyl alpha D glucosamine 2 3 bis3R 3 hydroxymyristoyl beta D glucosaminyl 1 phosphate phosphohydrolase, EC 3.6.1.54
   H2O + UDP-2,3-bis(3-hydroxytetradecanoyl)glucosamine => 2 H+ + UMP + Lipid X  (cytosol_0)
   Genes: Flavobacterium_frigidarium_S12_bc09__testmultiplegenomes.RAST.CDS.200

14. D glycero beta D manno heptose 7 phosphate aldose ketose isomerase, EC 5.3.1.28
   Sedoheptulose7-phosphate => D-Glycero-D-manno-heptose7-phosphate  (cytosol_0)
   Genes: unknown gene

15. ATP D glycero beta D manno heptose 7 phosphate 1 phosphotransferase, EC 2.7.1.167
   D-Glycero-D-manno-heptose7-phosphate + ATP => D-Glycero-D-manno-heptose1-7-bisphosphate + H+ + ADP  (cytosol_0)
   Genes: unknown gene

16. D glycero beta D manno heptose 1 7 bisphosphate 7 phosphohydrolase, EC 3.1.3.82
   H2O + D-Glycero-D-manno-heptose1-7-bisphosphate => Phosphate + D-Glycero-D-manno-heptose1-phosphate  (cytosol_0)
   Genes: unknown gene

17. ATP D glycero beta D manno heptose 1 phosphate adenylyltransferase, EC 2.7.7.70
   D-Glycero-D-manno-heptose1-phosphate + ATP => ADP-D-glycero-D-manno-heptose + PPi  (cytosol_0)
   Genes: unknown gene

18. ADP-D-glycero-D-manno-heptose 6-epimerase, EC 5.1.3.20
   ADP-D-glycero-D-manno-heptose => ADP-L-glycero-D-manno-heptose  (cytosol_0)
   Genes: unknown gene

Genes: Flavobacterium_frigidarium_S12_bc09__testmultiplegenomes.RAST.CDS.2565, Flavobacterium_frigidarium_S12_bc09__testmultiplegenomes.RAST.CDS.1067, Flavobacterium_frigidarium_S12_bc09__testmultiplegenomes.RAST.CDS.1298, Flavobacterium_frigidarium_S12_bc09__testmultiplegenomes.RAST.CDS.2857, Flavobacterium_frigidarium_S12_bc09__testmultiplegenomes.RAST.CDS.1645, Flavobacterium_frigidarium_S12_bc09__testmultiplegenomes.RAST.CDS.1641, Flavobacterium_frigidarium_S12_bc09__testmultiplegenomes.RAST.CDS.1028, Flavobacterium_frigidarium_S12_bc09__testmultiplegenomes.RAST.CDS.1644, Flavobacterium_frigidarium_S12_bc09__testmultiplegenomes.RAST.CDS.1546, Flavobacterium_frigidarium_S12_bc09__testmultiplegenomes.RAST.CDS.1883, Flavobacterium_frigidarium_S12_bc09__testmultiplegenomes.RAST.CDS.459, Flavobacterium_frigidarium_S12_bc09__testmultiplegenomes.RAST.CDS.1643, Flavobacterium_frigidarium_S12_bc09__testmultiplegenomes.RAST.CDS.99, Flavobacterium_frigidarium_S12_bc09__testmultiplegenomes.RAST.CDS.1486, Flavobacterium_frigidarium_S12_bc09__testmultiplegenomes.RAST.CDS.200

Subsystem: Lipopolysaccharide biosynthesis